Putrescine degradation in Anas zonorhyncha

Class: Amine and polyamine degradation. Proteins placed by automatic annotation (unreviewed entries).

Sub-pathway: N-acetylputrescine from putrescine
Step 1 of 1: diamine N-acetyltransferase (EC 2.3.1.57). Genes: ENSAZOG00000002604.1 (A0A8B9U8M7)
  an alkane-alpha,omega-diamine + acetyl-CoA = an N-acetylalkane-alpha,omega-diamine + CoA + H(+) [RHEA:11116]
  spermidine + acetyl-CoA = N(1)-acetylspermidine + CoA + H(+) [RHEA:28150]
  spermine + acetyl-CoA = N(1)-acetylspermine + CoA + H(+) [RHEA:33099]
